One subsystem of AGORA2 Gemella morbillorum M424, a genome-scale metabolic model of Gemella morbillorum M424, version 2.01: 8 reactions and 7 genes.
Reactions are grouped by the subsystem they have in other AGORA2 strains.

- L-alanine + H2O + NAD+ <=> H+ + NADH + Ammonium + Pyruvate in the cytoplasm. Alanine dehydrogenase (EC 1.4.1.1), encoded by g.2334.peg.321. MetaNetX MNXR81648.
- L-alanine <=> D-alanine in the cytoplasm. Alanine Racemase (EC 5.1.1.1), encoded by 562982.3.346.peg. Rhea 20252; KEGG R00401; MetaNetX MNXR95693.
- 2 D-alanine + ATP => ADP + D-Alanyl-D-alanine + H+ + phosphate in the cytoplasm. D-alanine--D-alanine ligase (EC 6.3.2.4), no gene assigned. MetaNetX MNXR614.
- N(omega)-(L-Arginino)succinate <=> L-arginine + Fumarate in the cytoplasm. Argininosuccinate Lyase (EC 4.3.2.1), encoded by 562982.3.285_25.peg. Rhea 24023; KEGG R01086; MetaNetX MNXR95948.
- N-acetyl-L-aspartate(2-) + H2O => Acetate + L-aspartate in the cytoplasm. N-Acetyl-L-Aspartate Amidohydrolase (EC 3.5.1.15), encoded by g.2334.peg.655. MetaNetX MNXR101806.
- L-aspartate => Fumarate + Ammonium in the cytoplasm. L-aspartase (EC 4.3.1.1), encoded by 562982.3.peg.913. Rhea 16604; KEGG R00490; MetaNetX MNXR96099.
- 2-Oxoglutarate + L-aspartate <=> L-glutamate + Oxaloacetate in the cytoplasm. Aspartate Transaminase (EC 2.6.1.1), encoded by 562982.3.256.peg. Rhea 21827; KEGG R00355; MetaNetX MNXR96079.
- L-asparagine + H2O => L-aspartate + Ammonium in the cytoplasm. L-Asparagine Amidohydrolase / Cyanoamino Acid Metabolism / Nitrogen Metabolism Ec:3.5.1.1 Ec:3.5.1.38, encoded by 562982.3.1048_15.peg. MetaNetX MNXR81754.

Subsystem: Alanine and aspartate metabolism